superpathway of polyamine biosynthesis II

Organism: Tarenaya hassleriana
Source: SpiderflowerCyc enzyme list, placed on PMN pathways by enzyme name (computationally predicted pathway/genome database)

Identifier: POLYAMINSYN3-PWY
Synonyms: polyamn
Pathway class: Amide, Amidine, Amine, and Polyamine Biosynthesis
Sub-pathways: spermidine biosynthesis I; putrescine biosynthesis III; putrescine biosynthesis II
Evidence in the reference record: computational

Summary (from the reference record of this pathway):
The polyamines (the most common of which are putrescine, spermidine, and spermine) are a group of positively charged organic polycations that are involved in many biological processes, including binding to nucleic acids, stabilizing membranes, and stimulating several enzymes [PMID 3157043, 4873311, 1409623, 2185470]. While it is clear that polyamines are essential for normal cell growth, we still do not fully understand their specific molecular functions in vivo [PMID 3157043]. putrescine and spermidine are found in all life forms, and spermine is found mostly in eukaryotes. In plants, the biosynthesis of polyamines proceeds through N-carbamoylputrescine. The enzyme involved in reaction from N-carbamoylputrescine to putrescine has recently been described [PMID 12435743].

Reaction steps:
[putrescine biosynthesis II]
1. L-arginine + H+ => agmatine + CO2 (EC 4.1.1.19; ARGDECARBOX-RXN; location: periplasm (sensu Gram-negative Bacteria), cytosol)
   enzyme: arginine decarboxylase, biosynthetic, encoded by LOC104820175, LOC104804343, LOC104807291
2. H2O + agmatine => ammonium + N-carbamoylputrescine (EC 3.5.3.12; AGMATINE-DEIMINASE-RXN)
   enzyme: agmatine deaminase, encoded by LOC104819389
3. 2 H+ + N-carbamoylputrescine + H2O => putrescine + CO2 + ammonium (EC 3.5.1.53; N-CARBAMOYLPUTRESCINE-AMIDASE-RXN)
   enzyme: N-carbamoylputrescine amidohydrolase, encoded by LOC104800525, LOC104826428
[putrescine biosynthesis III]
4. H2O + L-arginine => urea + L-ornithine (EC 3.5.3.1; ARGINASE-RXN)
   enzyme: arginase, encoded by LOC104815244, LOC104826515
5. L-ornithine + H+ => putrescine + CO2 (EC 4.1.1.17; ORNDECARBOX-RXN)
   no enzyme is linked to this step in the database
[spermidine biosynthesis I]
6. S-adenosyl-L-methionine + H+ => S-adenosyl 3-(methylsulfanyl)propylamine + CO2 (EC 4.1.1.50; SAMDECARB-RXN)
   enzyme: S-adenosylmethionine decarboxylase, encoded by LOC104818828, LOC104820958, LOC104802737, LOC104802999, LOC104805231
7. putrescine + S-adenosyl 3-(methylsulfanyl)propylamine => H+ + spermidine + S-methyl-5'-thioadenosine (EC 2.5.1.16; SPERMIDINESYN-RXN)
   enzyme: spermidine synthase, encoded by LOC104816459, LOC104822135, LOC104822962, LOC104800298, LOC104811928
8. spermidine + S-adenosyl 3-(methylsulfanyl)propylamine => H+ + spermine + S-methyl-5'-thioadenosine (EC 2.5.1.22; SPERMINE-SYNTHASE-RXN)
   enzyme: spermine synthase, encoded by LOC104811216, LOC104800298, LOC104811928

Genes (19): LOC104820175, LOC104804343, LOC104807291, LOC104819389, LOC104800525, LOC104826428, LOC104815244, LOC104826515, LOC104818828, LOC104820958, LOC104802737, LOC104802999, LOC104805231, LOC104816459, LOC104822135, LOC104822962, LOC104800298, LOC104811928, LOC104811216
